A KEGG organism pathway
Organism: Streptococcus parauberis (Prokaryotes > Bacteria > Bacilli > Streptococcus)
Genes are placed on KEGG's reference pathway by orthology. The organism may not use every step.

Reaction sequence 1
1) Tetrahydrofolate <=> 5,10-Methylenetetrahydrofolate. 5,10-Methylenetetrahydrofolate + Glycine + H2O <=> Tetrahydrofolate + L-Serine (R00945, EC 2.1.2.1). Catalysed by glycine hydroxymethyltransferase: glyA (STP_0687).
2) 5,10-Methylenetetrahydrofolate <=> 5,10-Methenyltetrahydrofolate. 5,10-Methylenetetrahydrofolate + NADP+ <=> 5,10-Methenyltetrahydrofolate + NADPH (R01220, EC 1.5.1.5). Catalysed by methylenetetrahydrofolate dehydrogenase (NADP+) / methenyltetrahydrofolate cyclohydrolase: folD (STP_1110).
3) 5,10-Methenyltetrahydrofolate <=> 10-Formyltetrahydrofolate. 5,10-Methenyltetrahydrofolate + H2O <=> 10-Formyltetrahydrofolate + H+ (R01655, EC 3.5.4.9). Catalysed by methylenetetrahydrofolate dehydrogenase (NADP+) / methenyltetrahydrofolate cyclohydrolase: folD; methenyltetrahydrofolate cyclohydrolase: STP_0393.
4) 10-Formyltetrahydrofolate <=> Tetrahydrofolate. Tetrahydrofolate + Formate + ATP <=> ADP + Orthophosphate + 10-Formyltetrahydrofolate (R00943, EC 6.3.4.3). Catalysed by formate--tetrahydrofolate ligase: STP_0394, fhs1 (STP_0778).

Further reactions
* L-Methionine => S-Adenosyl-L-methionine. Orthophosphate + Diphosphate + S-Adenosyl-L-methionine <=> ATP + L-Methionine + H2O (R00177, EC 2.5.1.6). Catalysed by S-adenosylmethionine synthetase: metK (STP_1045).
* 5,10-Methylenetetrahydrofolate <=> Dihydrofolate. dUMP + 5,10-Methylenetetrahydrofolate <=> Dihydrofolate + dTMP (R02101, EC 2.1.1.45). Catalysed by thymidylate synthase: thyA (STP_0606).
* Dihydrofolate <=> Tetrahydrofolate. Tetrahydrofolate + NAD+ <=> Dihydrofolate + NADH + H+ (R00936, EC 1.5.1.3). Catalysed by dihydrofolate reductase: dyr (STP_0607).
* Dihydrofolate <=> Tetrahydrofolate. Tetrahydrofolate + NADP+ <=> Dihydrofolate + NADPH + H+ (R00939, EC 1.5.1.3). Catalysed by dihydrofolate reductase: dyr.
* Folinic acid => 5,10-Methenyltetrahydrofolate. ATP + Folinic acid + H+ <=> ADP + Orthophosphate + 5,10-Methenyltetrahydrofolate (R02301, EC 6.3.3.2). Catalysed by glutamate formiminotransferase / 5-formyltetrahydrofolate cyclo-ligase: STP_0392; 5-formyltetrahydrofolate cyclo-ligase: STP_1713.
* 5-Formiminotetrahydrofolate <=> Tetrahydrofolate. 5-Formiminotetrahydrofolate + L-Glutamate <=> Tetrahydrofolate + N-Formimino-L-glutamate (R02287, EC 2.1.2.5). Catalysed by glutamate formiminotransferase / 5-formyltetrahydrofolate cyclo-ligase: STP_0392.
* 5,10-Methenyltetrahydrofolate => Tetrahydrofolate. 5'-Phosphoribosylglycinamide + 5,10-Methenyltetrahydrofolate + H2O <=> 5'-Phosphoribosyl-N-formylglycinamide + Tetrahydrofolate (R04326, EC 2.1.2.2). Catalysed by phosphoribosylglycinamide formyltransferase 1: purN (STP_0028).
* Folinic acid => Tetrahydrofolate. Folinic acid + L-Glutamate <=> Tetrahydrofolate + N-Formyl-L-glutamate (R03189, EC 2.1.2.5). Catalysed by glutamate formiminotransferase / 5-formyltetrahydrofolate cyclo-ligase: STP_0392.
* 10-Formyltetrahydrofolate <=> Tetrahydrofolate. 10-Formyltetrahydrofolate + 5'-Phosphoribosylglycinamide <=> Tetrahydrofolate + 5'-Phosphoribosyl-N-formylglycinamide (R04325, EC 2.1.2.2). Catalysed by phosphoribosylglycinamide formyltransferase 1: purN.
* 10-Formyltetrahydrofolate <=> Tetrahydrofolate. 10-Formyltetrahydrofolate + 1-(5'-Phosphoribosyl)-5-amino-4-imidazolecarboxamide <=> Tetrahydrofolate + 1-(5'-Phosphoribosyl)-5-formamido-4-imidazolecarboxamide (R04560, EC 2.1.2.3). Catalysed by phosphoribosylaminoimidazolecarboxamide formyltransferase / IMP cyclohydrolase: purH (STP_0029).
* Folate => Tetrahydrofolate. Tetrahydrofolate + 2 NAD+ <=> Folate + 2 NADH + 2 H+ (R00937, EC 1.5.1.3). Catalysed by dihydrofolate reductase: dyr.
* Folate => Tetrahydrofolate. Tetrahydrofolate + 2 NADP+ <=> Folate + 2 NADPH + 2 H+ (R00940, EC 1.5.1.3). Catalysed by dihydrofolate reductase: dyr.
* Folate <=> Dihydrofolate. Dihydrofolate + NAD+ <=> Folate + NADH + H+ (R02235, EC 1.5.1.3). Catalysed by dihydrofolate reductase: dyr.
* Folate <=> Dihydrofolate. Dihydrofolate + NADP+ <=> Folate + NADPH + H+ (R02236, EC 1.5.1.3). Catalysed by dihydrofolate reductase: dyr.

Other genes on the map
* STP_0765: dihydrolipoamide dehydrogenase [K00382; EC 1.8.1.4]
* acoL (STP_0951): dihydrolipoamide dehydrogenase [K00382; EC 1.8.1.4]

Compounds on the reference map, across all species
ATP; S-Adenosyl-L-methionine; S-Adenosyl-L-homocysteine; Glycine; L-Serine; L-Methionine; L-Cysteine; Tetrahydrofolate; Choline; 5,10-Methylenetetrahydrofolate; L-Homocysteine; Adenosine; Sarcosine; 10-Formyltetrahydrofolate; dTMP; dUMP; Dihydrofolate; 5-Methyltetrahydrofolate; 5,10-Methenyltetrahydrofolate; Folate; Betaine aldehyde; 5-Formiminotetrahydrofolate; Betaine; N,N-Dimethylglycine; L-Cystathionine; Folinic acid

The pathway described above: One carbon pool by folate - Streptococcus parauberis
KEGG pathway stk00670
Class: Metabolism > Metabolism of cofactors and vitamins

Modules complete in this genome
* Tetrahydrofolate biosynthesis, GTP => THF (M00126)
* C1-unit interconversion, prokaryotes (M00140)

Related pathways
* Glycine, serine and threonine metabolism; Cysteine and methionine metabolism; Folate biosynthesis
